Urea cycle in Helobdella robusta

Class: Nitrogen metabolism. Proteins placed by automatic annotation (unreviewed entries).

Sub-pathway: (N(omega)-L-arginino)succinate from L-aspartate and L-citrulline
Step 1 of 1: argininosuccinate synthase (EC 6.3.4.5). Genes: 20195452 (T1EFV0)
  L-citrulline + L-aspartate + ATP = 2-(N(omega)-L-arginino)succinate + AMP + diphosphate + H(+) [RHEA:10932]

Sub-pathway: L-ornithine and urea from L-arginine
Step 1 of 1: arginase (EC 3.5.3.1). Genes: 20214252 (T1FZK4)
  L-arginine + H2O = urea + L-ornithine [RHEA:20569]
